Lipid IV(A) biosynthesis in Ichthyenterobacterium magnum

Class: Glycolipid biosynthesis. Proteins placed by automatic annotation (unreviewed entries).

Sub-pathway: lipid IV(A) from (3R)-3-hydroxytetradecanoyl-[acyl-carrier-protein] and UDP-N-acetyl-alpha-D-glucosamine
Step 2 of 6: UDP-3-O-acyl-N-acetylglucosamine deacetylase (EC 3.5.1.108); 3-hydroxyacyl-[acyl-carrier-protein] dehydratase (EC 4.2.1.59). Genes: lpxC (BXY80_1510, A0A420DM54)
  a UDP-3-O-[(3R)-3-hydroxyacyl]-N-acetyl-alpha-D-glucosamine + H2O = a UDP-3-O-[(3R)-3-hydroxyacyl]-alpha-D-glucosamine + acetate [RHEA:67816]
  a (3R)-hydroxyacyl-[ACP] = a (2E)-enoyl-[ACP] + H2O [RHEA:13097]
Step 6 of 6: tetraacyldisaccharide 4'-kinase (EC 2.7.1.130). Genes: lpxK (BXY80_0358, A0A420DVM9)
  a lipid A disaccharide + ATP = a lipid IVA + ADP + H(+) [RHEA:67840]
